MapMan bin: Nutrient uptake > phosphorus assimilation > phosphate uptake > phosphate transporter (PHT1)
Species: Solanum lycopersicum
Database: MapMan bin assignment (PLAZA 5.0)
Identifier: 25.3.2.1
Parent bin: Nutrient uptake > phosphorus assimilation > phosphate uptake

Genes assigned to this bin (8):
- LOC101249273 (inorganic phosphate transporter 1-4)
- LOC778339 (low affinity inorganic phosphate transporter 5)
- Pht1
- PT1 (Phosphate transporter 1)
- PT2 (inorganic phosphate transporter)
- PT3 (phosphate transporter 3)
- PT4 (mycorrhiza-inducible inorganic phosphate transporter)
- Solyc09g073010.3
